Organism: Blautia luti. Proteins placed by automatic annotation (unreviewed entries).

Sub-pathway: L-threonine from L-aspartate
Step 1 of 5: aspartate kinase (EC 2.7.2.4). Genes: yclM (RSSSTS7063_01585, A0A564W7V7), lysC (RSSSTS7063_01253, A0A564W9H0)
  L-aspartate + ATP = 4-phospho-L-aspartate + ADP [RHEA:23776]
Step 3 of 5: homoserine dehydrogenase (EC 1.1.1.3). Genes: hom_1 (RSSSTS7063_00317, A0A564W6S5), hom_2 (RSSSTS7063_01252, A0A564W6V9)
  L-homoserine + NADP(+) = L-aspartate 4-semialdehyde + NADPH + H(+) [RHEA:15761]

Pathway: L-threonine biosynthesis (amino-acid biosynthesis) in Blautia luti.
